Organism: Xanthomonas theicola. Proteins placed by automatic annotation (unreviewed entries).

Member: dTDP-4-dehydrorhamnose reductase (EC 1.1.1.133). Genes: rfbD (XthCFBP4691_00755, A0A2S6ZLV5)
  dTDP-beta-L-rhamnose + NADP(+) = dTDP-4-dehydro-beta-L-rhamnose + NADPH + H(+) [RHEA:21796]

Pathway: LPS O-antigen biosynthesis (bacterial outer membrane biogenesis) in Xanthomonas theicola.
